Organism: Glycine max
Source: MapMan bin assignment (MapMan store resource 533)

Methylation (26):
glyma.13g070600, glyma.17g179900, LOC100305817, LOC100527424, LOC100775301, LOC100779446, LOC100780381, LOC100782898, LOC100784721, LOC100786384, LOC100786901, LOC100788688, LOC100789137, LOC100789443, LOC100790726, LOC100790908, LOC100792606, LOC100794470, LOC100797625, LOC100798912, LOC100801198, LOC100813522, LOC100814656, LOC100815506, LOC100817627,
LOC100819707

Pseudouridylation (10):
LOC100808046, glyma.20g183000, LOC100799823, LOC100500467, LOC102661630, LOC100780706, LOC100788981, LOC100806355, LOC102660668, LOC100306376

MapMan bin: Protein biosynthesis > ribosome biogenesis > rRNA biosynthesis > post-transcriptional rRNA modification
Identifier: 17.1.1.2
Parent bin: Protein biosynthesis > ribosome biogenesis > rRNA biosynthesis
Child terms with annotated genes: Protein biosynthesis > ribosome biogenesis > rRNA biosynthesis > post-transcriptional rRNA modification > methylation (26); Protein biosynthesis > ribosome biogenesis > rRNA biosynthesis > post-transcriptional rRNA modification > pseudouridylation (10)
